PpGpp biosynthesis in Xenorhabdus khoisanae

Class: Purine metabolism. Proteins placed by automatic annotation (unreviewed entries).

Sub-pathway: ppGpp from GDP
Step 1 of 1: guanosine-3',5'-bis(diphosphate) 3'-diphosphatase (EC 3.1.7.2). Genes: AB204_13665 (A0A0J5IN09)
  guanosine 3',5'-bis(diphosphate) + H2O = GDP + diphosphate + H(+) [RHEA:14253]

Sub-pathway: ppGpp from GTP
Step 2 of 2: guanosine-5'-triphosphate,3'-diphosphate diphosphatase (EC 3.6.1.40). Genes: gppA (AB204_07895, A0A0J5FU17)
  guanosine 3'-diphosphate 5'-triphosphate + H2O = guanosine 3',5'-bis(diphosphate) + phosphate + H(+) [RHEA:13073]
